L-valine biosynthesis

Organism: Micromonas pusilla CCMP1545
Source: MpusillaCyc enzyme list, placed on PMN pathways by enzyme name (computationally predicted pathway/genome database)

Identifier: VALSYN-PWY
Pathway class: L-valine Biosynthesis
Part of: superpathway of branched chain amino acid biosynthesis; superpathway of isoleucine and valine biosynthesis
Linked pathways: 3-methyl-2-oxobutanoate -> phosphopantothenate biosynthesis I -> L-alanine biosynthesis I -> L-leucine biosynthesis
Evidence in the reference record: experimental

Summary (from the reference record of this pathway):
All three branched-chain amino acids, leucine, isoleucine and valine, are essential amino acids, which human and animals must obtain from their diet. The biosynthesis pathways in plants are largely inferred from microbial pathways. Valine and leucine are both derived from pyruvate. Their biosynthesis shares the same initial steps. On the other hand, isoleucine is derived from threonine. However, the isoleucine biosynthesis pathway is almost parallel to valine biosynthesis, except for its first step which involves a threonine deaminase. These two pathways share four common enzymes, each enzyme has dual substrate specificity. Many steps in the branched-chain amino acid biosynthesis pathways are commercially significant targets for herbicides. They include threonine deaminase, acetolactate synthase, and ketol-acid reductoisomerase. This pathway occurs in plastids.

Reactions in order:
1. H+ + 2 pyruvate => (S)-2-acetolactate + CO2 (EC 2.2.1.6; ACETOLACTSYN-RXN)
   enzyme: acetolactate synthase, encoded by MICPUC2.EUGENE.0000100068, MICPUC2.EUGENE.0000070240, MICPUC2.GENEWISE1PLUS.C_140171
2. (S)-2-acetolactate + NADPH + H+ => (2R)-2,3-dihydroxy-3-methylbutanoate + NADP+ (EC 1.1.1.86; ACETOLACTREDUCTOISOM-RXN)
   enzyme: (2R)-2,3-dihydroxy-3-methylbutanoate:NADP+ oxidoreductase (isomerizing), encoded by FGENESH2_KG.C_120038
3. (2R)-2,3-dihydroxy-3-methylbutanoate => 3-methyl-2-oxobutanoate + H2O (EC 4.2.1.9; DIHYDROXYISOVALDEHYDRAT-RXN)
   enzyme: 2,3-dihydroxy-isovalerate dehydratase, encoded by E_GW1.1.979.1
4. L-glutamate + 3-methyl-2-oxobutanoate <=> L-valine + 2-oxoglutarate (EC 2.6.1.42; BRANCHED-CHAINAMINOTRANSFERVAL-RXN)
   no enzyme is linked to this step in the database

Genes (5): MICPUC2.EUGENE.0000100068, MICPUC2.EUGENE.0000070240, MICPUC2.GENEWISE1PLUS.C_140171, FGENESH2_KG.C_120038, E_GW1.1.979.1
